A KEGG organism pathway
Organism: Pusillibacter faecalis (Prokaryotes > Bacteria > Clostridia > Pusillibacter)
The steps and any description are KEGG's general ones. This genome's genes are matched to them by orthology.

Genes
  recJ (MM59RIKEN_17420): single-stranded-DNA-specific exonuclease RecJ [K07462; EC 3.1.-.-]
  MM59RIKEN_17400: single-stranded DNA-binding protein [K03111]
  MM59RIKEN_23260: hypothetical protein [K03111]
  MM59RIKEN_27240: single-stranded DNA-binding protein [K03111]
  recF (MM59RIKEN_14640): DNA replication and repair protein RecF [K03629]
  MM59RIKEN_18830: hypothetical protein [K03584]
  recR (MM59RIKEN_16900): recombination protein RecR [K06187]
  MM59RIKEN_10420: DNA recombination/repair protein RecA [K03553]
  MM59RIKEN_28130: DNA polymerase [K02335; EC 2.7.7.7]
  ruvA (MM59RIKEN_31780): Holliday junction ATP-dependent DNA helicase RuvA [K03550]
  ruvB (MM59RIKEN_31790): Holliday junction ATP-dependent DNA helicase RuvB [K03551; EC 5.6.2.4]
  MM59RIKEN_31770: crossover junction endodeoxyribonuclease RuvC [K01159; EC 3.1.21.10]
  recG (MM59RIKEN_08410): ATP-dependent DNA helicase RecG [K03655; EC 5.6.2.4]
  recD2_1 (MM59RIKEN_04530): ATP-dependent RecD-like DNA helicase [K03581; EC 3.1.11.5]
  recD2_2 (MM59RIKEN_23480): ATP-dependent RecD-like DNA helicase [K03581; EC 3.1.11.5]
  dnaE (MM59RIKEN_00430): DNA-directed DNA polymerase [K02337; EC 2.7.7.7]
  polC (MM59RIKEN_28900): DNA polymerase III PolC-type [K03763; EC 2.7.7.7]
  dnaN (MM59RIKEN_14620): DNA polymerase III subunit beta [K02338; EC 2.7.7.7]
  MM59RIKEN_13750: hypothetical protein [K02343; EC 2.7.7.7]
  MM59RIKEN_06790: hypothetical protein [K02343; EC 2.7.7.7]
  MM59RIKEN_30740: hypothetical protein [K02340; EC 2.7.7.7]
  priA (MM59RIKEN_31150): primosomal protein N' [K04066; EC 5.6.2.4]

This pathway is Homologous recombination - Pusillibacter faecalis.
KEGG pathway pfaa03440
Class: Genetic Information Processing > Replication and repair
